7,8-dihydroneopterin triphosphate biosynthesis in Patulibacter medicamentivorans

Class: Cofactor biosynthesis. Proteins placed by automatic annotation (unreviewed entries).

Sub-pathway: 7,8-dihydroneopterin triphosphate from GTP
Step 1 of 1: GTP cyclohydrolase I (EC 3.5.4.16). Genes: folE (PAI11_15020, H0E3X7)
  GTP + H2O = 7,8-dihydroneopterin 3'-triphosphate + formate + H(+) [RHEA:17473]
